Vancomycin resistance - Mycobacterium lepromatosis
KEGG pathway mlm01502
Organism: Mycobacterium lepromatosis (Prokaryotes > Bacteria > Actinomycetota > Mycobacterium)
The steps and any description are KEGG's general ones. This genome's genes are matched to them by orthology.
Class: Human Diseases > Drug resistance: antimicrobial

## Genes
- ddl (MLPF_0963): D-alanine--D-alanine ligase [K01921; EC 6.3.2.4]
- alr (MLPF_0569): alanine racemase [K01775; EC 5.1.1.1]
- murF (MLPF_1376): UDP-N-acetylmuramoyl-tripeptide--D-alanyl-D-alanine ligase [K01929; EC 6.3.2.10]
- mraY (MLPF_1377): phospho-N-acetylmuramoyl-pentapeptide-transferase [K01000; EC 2.7.8.13]
- murG (MLPF_1380): undecaprenyldiphospho-muramoylpentapeptide beta-N-acetylglucosaminyltransferase [K02563; EC 2.4.1.227]
